Organism: Lactuca sativa
Source: MapMan bin assignment (PLAZA 5.0)

ATPase component SYD/BRM/MINU (4):
Lsat_1_v5_gn_8_137440 Lsat_1_v5_gn_7_4220 Lsat_1_v5_gn_7_66780 Lsat_1_v5_gn_4_35861

Component SWI3 (4):
Lsat_1_v5_gn_4_82541, Lsat_1_v5_gn_6_97621, Lsat_1_v5_gn_7_89080, Lsat_1_v5_gn_9_48340

Component SWP73 (3):
Lsat_1_v5_gn_1_29121, Lsat_1_v5_gn_2_94800, Lsat_1_v5_gn_4_185081

Component ARP7 (1):
Lsat_1_v5_gn_2_3700

Component BSH (1):
Lsat_1_v5_gn_6_117760

MapMan bin: Chromatin organisation > nucleosome remodeling > SWI/SNF chromatin remodeling complexes > core modules
Identifier: 12.4.1.1
Parent bin: Chromatin organisation > nucleosome remodeling > SWI/SNF chromatin remodeling complexes
Child terms with annotated genes: Chromatin organisation > nucleosome remodeling > SWI/SNF chromatin remodeling complexes > core modules > ATPase component SYD/BRM/MINU (4); Chromatin organisation > nucleosome remodeling > SWI/SNF chromatin remodeling complexes > core modules > component SWI3 (4); Chromatin organisation > nucleosome remodeling > SWI/SNF chromatin remodeling complexes > core modules > component SWP73 (3); Chromatin organisation > nucleosome remodeling > SWI/SNF chromatin remodeling complexes > core modules > component ARP7 (1); Chromatin organisation > nucleosome remodeling > SWI/SNF chromatin remodeling complexes > core modules > component BSH (1)
